Histidine metabolism - Cycloclasticus sp. P1
KEGG pathway cyq00340
Organism: Cycloclasticus sp. P1 (Prokaryotes > Bacteria > other Gammaproteobacteria > Cycloclasticus)
The steps and any description are KEGG's general ones. This genome's genes are matched to them by orthology.
Class: Metabolism > Amino acid metabolism

Histidine biosynthesis, PRPP => histidine (module M00026, complete in this genome):
(1) 5-Phospho-alpha-D-ribose 1-diphosphate <=> 1-(5-Phospho-D-ribosyl)-ATP. 1-(5-Phospho-D-ribosyl)-ATP + Diphosphate <=> ATP + 5-Phospho-alpha-D-ribose 1-diphosphate (R01071, EC 2.4.2.17). Catalysed by ATP phosphoribosyltransferase: hisG (Q91_1634); ATP phosphoribosyltransferase regulatory subunit: Q91_1548.
(2) 1-(5-Phospho-D-ribosyl)-ATP => Phosphoribosyl-AMP. 1-(5-Phospho-D-ribosyl)-ATP + H2O <=> Phosphoribosyl-AMP + Diphosphate (R04035, EC 3.6.1.31). Catalysed by phosphoribosyl-ATP pyrophosphohydrolase: hisE (Q91_2123).
(3) Phosphoribosyl-AMP => 5-(5-Phospho-D-ribosylaminoformimino)-1-(5-phosphoribosyl)-imidazole-4-carboxamide. Phosphoribosyl-AMP + H2O <=> 5-(5-Phospho-D-ribosylaminoformimino)-1-(5-phosphoribosyl)-imidazole-4-carboxamide (R04037, EC 3.5.4.19). Catalysed by phosphoribosyl-AMP cyclohydrolase: Q91_2122, hisI2 (Q91_1150).
(4) 5-(5-Phospho-D-ribosylaminoformimino)-1-(5-phosphoribosyl)-imidazole-4-carboxamide <=> N-(5'-Phospho-D-1'-ribulosylformimino)-5-amino-1-(5''-phospho-D-ribosyl)-4-imidazolecarboxamide (R04640, EC 5.3.1.16). Catalysed by phosphoribosylformimino-5-aminoimidazole carboxamide ribotide isomerase: hisA (Q91_2120).
(5) N-(5'-Phospho-D-1'-ribulosylformimino)-5-amino-1-(5''-phospho-D-ribosyl)-4-imidazolecarboxamide => D-erythro-1-(Imidazol-4-yl)glycerol 3-phosphate. N-(5'-Phospho-D-1'-ribulosylformimino)-5-amino-1-(5''-phospho-D-ribosyl)-4-imidazolecarboxamide + L-Glutamine <=> D-erythro-1-(Imidazol-4-yl)glycerol 3-phosphate + 1-(5'-Phosphoribosyl)-5-amino-4-imidazolecarboxamide + L-Glutamate (R04558, EC 4.3.2.10). Catalysed by imidazole glycerol-phosphate synthase subunit HisF: Q91_2121; imidazole glycerol-phosphate synthase subunit HisH: hisH (Q91_2119).
(6) D-erythro-1-(Imidazol-4-yl)glycerol 3-phosphate => 3-(Imidazol-4-yl)-2-oxopropyl phosphate. D-erythro-1-(Imidazol-4-yl)glycerol 3-phosphate <=> 3-(Imidazol-4-yl)-2-oxopropyl phosphate + H2O (R03457, EC 4.2.1.19). Catalysed by imidazoleglycerol-phosphate dehydratase: Q91_2118.
(7) 3-(Imidazol-4-yl)-2-oxopropyl phosphate <=> L-Histidinol phosphate. L-Histidinol phosphate + 2-Oxoglutarate <=> 3-(Imidazol-4-yl)-2-oxopropyl phosphate + L-Glutamate (R03243, EC 2.6.1.9). Catalysed by histidinol-phosphate aminotransferase: Q91_1632, Q91_0686.
(8) L-Histidinol phosphate => L-Histidinol. Reaction R03013. No gene is listed for this step.
(9) L-Histidinol => L-Histidinal. L-Histidinol + NAD+ <=> L-Histidinal + NADH + H+ (R03012, EC 1.1.1.23). Catalysed by histidinol dehydrogenase: hisD (Q91_1633).
(10) L-Histidinal => L-Histidine. L-Histidinal + H2O + NAD+ <=> L-Histidine + NADH + H+ (R01163, EC 1.1.1.23). Catalysed by histidinol dehydrogenase: hisD.

Modules complete in this genome:
- Histidine biosynthesis, PRPP => histidine (M00026)
